Organism: Marchantia polymorpha
Source: MapMan bin assignment (PLAZA 5.0)

Genes assigned to this bin (1):
- Mapoly0016s0206

MapMan bin: Cytoskeleton organisation > actin and tubulin folding > post-CCT Tubulin folding pathway > TFC tubulin folding cofactors > cofactor (TFC-B)
Identifier: 20.3.3.1.2
Parent bin: Cytoskeleton organisation > actin and tubulin folding > post-CCT Tubulin folding pathway > TFC tubulin folding cofactors
